5-deoxystrigol biosynthesis

Organism: Corchorus capsularis
Source: CcapsularisCyc enzyme list, placed on PMN pathways by enzyme name (computationally predicted pathway/genome database)

Identifier: PWY-7101
Pathway class: Plant Hormone Biosynthesis
Linked pathways: β-carotene -> β-carotene biosynthesis
Evidence in the reference record: computational

Summary (from the reference record of this pathway):
General Background Strigolactones are plant hormones that stimulate the branching and growth of symbiotic arbuscular mycorrhizal fungi, but inhibit plant shoot branching. They promote the probability of establishment of a symbiotic association between the plant and the fungi. The first strigolactone ((+)-strigol) was described from Gossypium hirsutum (cotton) infected by the root parasitic weeds Striga (witchweed) (hence the name). It has been shown that the seeds of the parasites germinated only if they were exposed to stimulant molecules present in the root exudate of the host. Although the nature of strigol was not understood at the time, it was observed that it was active at hormonal levels [PMID 17780042]. Discovery of additional strigolactones from other plants followed, such as sorgolactone from Sorghum bicolor, alectrol from Vigna unguiculata and (+)-orobanchol from Trifolium pratense (red clover). The real purpose of strigolactones, which was understood 40 years after the discovery of strigol, is to promote the formation of symbiotic associations known as arbuscular mycorrhiza, which consist of close interaction between the plants roots and Glomeromycota fungi [PMID 15944706, 16574693]. Arbuscular mycorrhiza, which are found in more than 80% of higher plant species, are one of the most ancient symbioses of land plants. The fungi acquire and deliver nutrients to the plants, which in return provide the fungi with carbohydrates produced by photosynthesis [PMID 15944687]. The lactones induce extensive hyphal branching in germinating spores of the fungi, which increases the chance of contact with the root and subsequently infecting it. The branching phenomenon has been known for more than 30 years before the identity of the chemical signal that promotes it has been traced to strigolactone. Since strigolactones are very labile and active at concentrations as low as picomolar, they are active only in close proximity to potential host roots, ensuring successful interaction between the fungi and the roots. About This Pathway Although the involvement of several dioxygenases in the pathway has been found earlier, full understanding of the earlier steps of the pathway leading to strigolactones biosynthesis was obtained only in 2012 [PMID 22422982]. The first committed step is catalyzed by a β-carotene isomerase, which converts the all-trans version of β-carotene to 9-cis-β-carotene. A dioxygenase, encoded by the CCD7 gene, cleaves this molecule between the 10' and 9' positions, producing 9-cis-10'-apo-β-carotenal (and releasing β-ionone). The key enzyme of the pathway, encoded by the CCD8 gene, catalyzes a complex reaction that involves the incorporation of two oxygen molecules and complete rearrangement, resulting in carlactone, a precursor of strigolactones that already contains some of the important structural features [PMID 22422982]. While the later steps of the pathway are not known yet, it has been proposed that only two additional steps may be necessary to obtain the synthesis of (+)-5-deoxystrigol [PMID 22422982].

Steps:
1. β-carotene <=> 9-cis-β-carotene (EC 5.2.1.14; RXN-13641)
   enzyme: beta-carotene isomerase, encoded by CCACVL1_14440, CCACVL1_22118, CCACVL1_13341
2. 9-cis-β-carotene + dioxygen => 9-cis-10'-apo-β-carotenal + β-ionone (EC 1.13.11.68; RXN-13642)
   enzyme: 9-cis-beta-carotene 9',10'-cleavage dioxygenase, encoded by CCACVL1_19430
3. 9-cis-10'-apo-β-carotenal + 2 dioxygen => carlactone + (2E,4E,6E)-7-hydroxy-4-methylhepta-2,4,6-trienal (EC 1.13.11.69; RXN-13643)
   no enzyme is linked to this step in the database
4. carlactone + dioxygen + an oxidized electron carrier => carlactone carboxylate + a reduced two electron carrier + H+ (RXN-13644)
   no enzyme is linked to this step in the database
5. carlactone carboxylate + an oxidized electron carrier + H+ => (+)-5-deoxystrigol + a reduced two electron carrier (RXN-13645)
   no enzyme is linked to this step in the database

Genes (4): CCACVL1_14440, CCACVL1_22118, CCACVL1_13341, CCACVL1_19430
